Methionine biosynthesis in Salegentibacter mishustinae F1

Genome GCF_020310005.1 (Bacteroidota); 7 of 10 orthologous groups present.

- ThrA, Homoserine dehydrogenase (COG0460; EC 1.1.1.3): LDL76_RS08305 (WP_225574034.1, 357 aa), LDL76_RS15900 (WP_225572519.1, 815 aa)
  (1) L-homoserine + NAD(+) = L-aspartate 4-semialdehyde + NADH + H(+). (2) L-homoserine + NADP(+) = L-aspartate 4-semialdehyde + NADPH + H(+)
- MetC, Cystathionine gamma-synthase (COG0626; EC 2.5.1.48): LDL76_RS04570 (WP_225573474.1, 380 aa), LDL76_RS08310 (WP_057480531.1, 387 aa), LDL76_RS11520 (WP_225571864.1, 400 aa), LDL76_RS12365 (WP_225572000.1, 614 aa), LDL76_RS17155 (WP_225572750.1, 384 aa)
  O-succinyl-L-homoserine + L-cysteine = L,L-cystathionine + succinate + H(+)
- MET2, Homoserine O-acetyltransferase (COG2021; EC 2.3.1.31): LDL76_RS08300 (WP_225574033.1, 354 aa)
  L-homoserine + acetyl-CoA = O-acetyl-L-homoserine + CoA
- MET17, O-acetylhomoserine sulfhydrylase (COG2873; EC 2.5.1.49): LDL76_RS08295 (WP_057480534.1, 430 aa)
  O-acetyl-L-homoserine + methanethiol = L-methionine + acetate + H(+)
- MetH1, Methionine synthase I (cobalamin-dependent), methyltransferase domain (COG0646; EC 2.1.1.13): LDL76_RS08365 (WP_225574041.1, 343 aa)
  (6S)-5-methyl-5,6,7,8-tetrahydrofolate + L-homocysteine = (6S)-5,6,7,8-tetrahydrofolate + L-methionine
- MetH2, Methionine synthase I, cobalamin-binding domain (COG1410; EC 2.1.1.13): LDL76_RS08370 (WP_225574042.1, 1040 aa)
  (6S)-5-methyl-5,6,7,8-tetrahydrofolate + L-homocysteine = (6S)-5,6,7,8-tetrahydrofolate + L-methionine
- MetK, S-adenosylmethionine synthetase (COG0192; EC 2.5.1.6): LDL76_RS08290 (WP_057480536.1, 418 aa)
  L-methionine + ATP + H2O = S-adenosyl-L-methionine + phosphate + diphosphate
Not found in this genome: MetA (COG1897), MetE (COG0620), MetK2 (COG1812)
